L-threonine biosynthesis in Micromonospora narathiwatensis

Class: Amino-acid biosynthesis. Proteins placed by automatic annotation (unreviewed entries).

Sub-pathway: L-threonine from L-aspartate
Step 1 of 5: aspartate kinase (EC 2.7.2.4). Genes: GA0070621_4519 (A0A1A9A9E4)
  L-aspartate + ATP = 4-phospho-L-aspartate + ADP [RHEA:23776]
Step 2 of 5: aspartate-semialdehyde dehydrogenase (EC 1.2.1.11). Genes: asd (GA0070621_3640, A0A1A9A1K2), asd (GA0070621_4518, A0A1A9A9C6)
  L-aspartate 4-semialdehyde + phosphate + NADP(+) = 4-phospho-L-aspartate + NADPH + H(+) [RHEA:24284]
Step 3 of 5: homoserine dehydrogenase (EC 1.1.1.3). Genes: GA0070621_3753 (A0A1A9A2Z1)
  L-homoserine + NAD(+) = L-aspartate 4-semialdehyde + NADH + H(+) [RHEA:15757]
  L-homoserine + NADP(+) = L-aspartate 4-semialdehyde + NADPH + H(+) [RHEA:15761]
Step 4 of 5: homoserine kinase (EC 2.7.1.39). Genes: thrB (GA0070621_3748, A0A1A9A307)
  L-homoserine + ATP = O-phospho-L-homoserine + ADP + H(+) [RHEA:13985]
Step 5 of 5: threonine synthase (EC 4.2.3.1). Genes: GA0070621_3752 (A0A1A9A2U3)
  O-phospho-L-homoserine + H2O = L-threonine + phosphate [RHEA:10840]
